Uracil degradation via oxidative pathway in Intrasporangium calvum DSM 43043

Class: Pyrimidine metabolism. Proteins placed by automatic annotation (unreviewed entries).

Sub-pathway: malonate and urea from uracil
Step 2 of 3: barbiturase (EC 3.5.2.1). Genes: Intca_1068 (E6SDG9)
  barbiturate + H2O = 3-oxo-3-ureidopropanoate [RHEA:18653]
